MapMan bin: Cellular respiration > oxidative phosphorylation > cytochrome c oxidase complex > accessory assembly components > component COX11
Species: Zoysia japonica ssp. nagirizaki
Database: MapMan bin assignment (PLAZA 5.0)
Identifier: 2.4.5.2.1
Parent bin: Cellular respiration > oxidative phosphorylation > cytochrome c oxidase complex > accessory assembly components

Genes assigned to this bin (2):
- Zjn_sc00014.1.g02240.1.sm.mkhc
- Zjn_sc00013.1.g02440.1.sm.mkhc
